A KEGG organism pathway
Organism: Ralstonia solanacearum PSI07 (Prokaryotes > Bacteria > Betaproteobacteria > Ralstonia)
Derived from the reference map by orthology, which does not show that the pathway is active here.

[Reaction sequence 1]
1. Pyruvate + Thiamin diphosphate => 2-(alpha-Hydroxyethyl)thiamine diphosphate. Pyruvate + Thiamin diphosphate <=> 2-(alpha-Hydroxyethyl)thiamine diphosphate + CO2 (R00014, EC 1.2.4.1). Catalysed by pyruvate dehydrogenase E1 component: pdhA (RPSI07_1690).
2. 2-(alpha-Hydroxyethyl)thiamine diphosphate + Enzyme N6-(lipoyl)lysine <=> [Dihydrolipoyllysine-residue acetyltransferase] S-acetyldihydrolipoyllysine + Thiamin diphosphate (R03270, EC 1.2.4.1). Catalysed by pyruvate dehydrogenase E1 component: pdhA.
3. [Dihydrolipoyllysine-residue acetyltransferase] S-acetyldihydrolipoyllysine => Acetyl-CoA + Enzyme N6-(dihydrolipoyl)lysine. Acetyl-CoA + Enzyme N6-(dihydrolipoyl)lysine <=> CoA + [Dihydrolipoyllysine-residue acetyltransferase] S-acetyldihydrolipoyllysine (R02569, EC 2.3.1.12). Catalysed by pyruvate dehydrogenase E2 component (dihydrolipoyllysine-residue acetyltransferase): pdhB (RPSI07_1691).
  Alternative to steps 1-3: Pyruvate => Acetyl-CoA. Pyruvate + CoA + NAD+ <=> Acetyl-CoA + CO2 + NADH + H+ (R00209, EC 1.2.1.104). Catalysed by pyruvate dehydrogenase E1 component: pdhA; dihydrolipoyl dehydrogenase: pdhL (RPSI07_1693), lpdA (RPSI07_2094); pyruvate dehydrogenase E2 component (dihydrolipoyllysine-residue acetyltransferase): pdhB.
4. Enzyme N6-(dihydrolipoyl)lysine <=> Enzyme N6-(lipoyl)lysine. Enzyme N6-(dihydrolipoyl)lysine + NAD+ <=> Enzyme N6-(lipoyl)lysine + NADH + H+ (R07618, EC 1.8.1.4). Catalysed by dihydrolipoyl dehydrogenase: pdhL, lpdA.

[Reaction sequence 2]
1. Octanoyl-[acp] => [Lipoyl-carrier protein E2]-N6-octanoyl-L-lysine. Octanoyl-[acp] + Lipoyl-carrier protein E2 <=> [Lipoyl-carrier protein E2]-N6-octanoyl-L-lysine + Acyl-carrier protein (R12427, EC 2.3.1.181). Catalysed by lipoyl(octanoyl) transferase: lipB (RPSI07_3087).
2. [Lipoyl-carrier protein E2]-N6-octanoyl-L-lysine => Enzyme N6-(dihydrolipoyl)lysine. [Lipoyl-carrier protein E2]-N6-octanoyl-L-lysine + [Fe-S] cluster scaffold protein carrying a [4Fe-4S]2+ cluster + 2 S-Adenosyl-L-methionine + 2 Reduced [2Fe-2S] ferredoxin + 8 H+ <=> Enzyme N6-(dihydrolipoyl)lysine + [Fe-S] cluster scaffold protein + 2 Hydrogen sulfide + 4 Fe2+ + 2 L-Methionine + 2 5'-Deoxyadenosine + 2 Oxidized [2Fe-2S] ferredoxin (R12423, EC 2.8.1.8). Catalysed by lipoyl synthase: lipA (RPSI07_3088).
3. From the substrate of step 1: Octanoyl-[acp] => [Glycine cleavage system H]-N6-octanoyl-L-lysine. Octanoyl-[acp] + Glycine cleavage system H <=> [Glycine cleavage system H]-N6-octanoyl-L-lysine + Acyl-carrier protein (R12428, EC 2.3.1.181). Catalysed by lipoyl(octanoyl) transferase: lipB.
4. [Glycine cleavage system H]-N6-octanoyl-L-lysine => Dihydrolipoylprotein. [Glycine cleavage system H]-N6-octanoyl-L-lysine + [Fe-S] cluster scaffold protein carrying a [4Fe-4S]2+ cluster + 2 S-Adenosyl-L-methionine + 2 Reduced [2Fe-2S] ferredoxin + 8 H+ <=> Dihydrolipoylprotein + [Fe-S] cluster scaffold protein + 2 Hydrogen sulfide + 4 Fe2+ + 2 L-Methionine + 2 5'-Deoxyadenosine + 2 Oxidized [2Fe-2S] ferredoxin (R12424, EC 2.8.1.8). Catalysed by lipoyl synthase: lipA.

[Reaction sequence 3]
1. Glycine + Lipoylprotein <=> [Protein]-S8-aminomethyldihydrolipoyllysine + CO2 (R03425, EC 1.4.4.2). Catalysed by glycine cleavage system P protein (glycine dehydrogenase): gcvP (RPSI07_0150).
2. [Protein]-S8-aminomethyldihydrolipoyllysine + Tetrahydrofolate <=> Dihydrolipoylprotein + 5,10-Methylenetetrahydrofolate + Ammonia (R04125, EC 2.1.2.10). Catalysed by glycine cleavage system T protein (aminomethyltransferase): gcvT (RPSI07_0152).
3. Dihydrolipoylprotein <=> Lipoylprotein. Dihydrolipoylprotein + NAD+ <=> Lipoylprotein + NADH + H+ (R03815, EC 1.8.1.4). Catalysed by dihydrolipoyl dehydrogenase: pdhL, lpdA.
4. From the substrate of step 2: Glycine + Tetrahydrofolate => Ammonia + 5,10-Methylenetetrahydrofolate. Glycine + Tetrahydrofolate + NAD+ <=> 5,10-Methylenetetrahydrofolate + Ammonia + CO2 + NADH + H+ (R01221, EC 1.4.1.27). Catalysed by glycine cleavage system P protein (glycine dehydrogenase): gcvP; dihydrolipoyl dehydrogenase: pdhL, lpdA; glycine cleavage system T protein (aminomethyltransferase): gcvT; glycine cleavage system H protein: gcvH (RPSI07_0151).

[Further reactions]
  Links Enzyme N6-(dihydrolipoyl)lysine + 2-Methylpropanoyl-CoA and [Dihydrolipoyllysine-residue (2-methylpropanoyl)transferase] S-(2-methylpropanoyl)dihydrolipoyllysine. 2-Methylpropanoyl-CoA + Enzyme N6-(dihydrolipoyl)lysine <=> CoA + [Dihydrolipoyllysine-residue (2-methylpropanoyl)transferase] S-(2-methylpropanoyl)dihydrolipoyllysine (R02662, EC 2.3.1.168). Catalysed by 2-oxoisovalerate dehydrogenase E2 component (dihydrolipoyl transacylase): RPSI07_1839.
  Links Enzyme N6-(dihydrolipoyl)lysine + (S)-2-Methylbutanoyl-CoA and [Dihydrolipoyllysine-residue (2-methylpropanoyl)transferase] S-(2-methylbutanoyl)dihydrolipoyllysine. (S)-2-Methylbutanoyl-CoA + Enzyme N6-(dihydrolipoyl)lysine <=> CoA + [Dihydrolipoyllysine-residue (2-methylpropanoyl)transferase] S-(2-methylbutanoyl)dihydrolipoyllysine (R03174, EC 2.3.1.168). Catalysed by 2-oxoisovalerate dehydrogenase E2 component (dihydrolipoyl transacylase): RPSI07_1839.
  Links Enzyme N6-(dihydrolipoyl)lysine + 3-Methylbutanoyl-CoA and [Dihydrolipoyllysine-residue (2-methylpropanoyl)transferase] S-(3-methylbutanoyl)dihydrolipoyllysine. 3-Methylbutanoyl-CoA + Enzyme N6-(dihydrolipoyl)lysine <=> CoA + [Dihydrolipoyllysine-residue (2-methylpropanoyl)transferase] S-(3-methylbutanoyl)dihydrolipoyllysine (R04097, EC 2.3.1.168). Catalysed by 2-oxoisovalerate dehydrogenase E2 component (dihydrolipoyl transacylase): RPSI07_1839.
  2-Oxoglutarate + Thiamin diphosphate => 3-Carboxy-1-hydroxypropyl-ThPP. 2-Oxoglutarate + Thiamin diphosphate <=> 3-Carboxy-1-hydroxypropyl-ThPP + CO2 (R00621, EC 1.2.4.2). Catalysed by 2-oxoglutarate dehydrogenase E1 component: sucA (RPSI07_2096).
  3-Carboxy-1-hydroxypropyl-ThPP + Enzyme N6-(lipoyl)lysine <=> [Dihydrolipoyllysine-residue succinyltransferase] S-succinyldihydrolipoyllysine + Thiamin diphosphate (R03316, EC 1.2.4.2). Catalysed by 2-oxoglutarate dehydrogenase E1 component: sucA.
  Links Thiamin diphosphate + 3-Methyl-2-oxobutanoic acid and 2-Methyl-1-hydroxypropyl-ThPP. 3-Methyl-2-oxobutanoic acid + Thiamin diphosphate <=> 2-Methyl-1-hydroxypropyl-ThPP + CO2 (R07599, EC 1.2.4.4). Catalysed by 2-oxoisovalerate dehydrogenase E1 component subunit alpha: RPSI07_1837; 2-oxoisovalerate dehydrogenase E1 component subunit beta: RPSI07_1838.
  Links 2-Methyl-1-hydroxypropyl-ThPP + Enzyme N6-(lipoyl)lysine and Thiamin diphosphate + [Dihydrolipoyllysine-residue (2-methylpropanoyl)transferase] S-(2-methylpropanoyl)dihydrolipoyllysine. 2-Methyl-1-hydroxypropyl-ThPP + Enzyme N6-(lipoyl)lysine <=> [Dihydrolipoyllysine-residue (2-methylpropanoyl)transferase] S-(2-methylpropanoyl)dihydrolipoyllysine + Thiamin diphosphate (R07600, EC 1.2.4.4). Catalysed by 2-oxoisovalerate dehydrogenase E1 component subunit alpha: RPSI07_1837; 2-oxoisovalerate dehydrogenase E1 component subunit beta: RPSI07_1838.
  Links Thiamin diphosphate + 4-Methyl-2-oxopentanoate and 3-Methyl-1-hydroxybutyl-ThPP. 4-Methyl-2-oxopentanoate + Thiamin diphosphate <=> 3-Methyl-1-hydroxybutyl-ThPP + CO2 (R07601, EC 1.2.4.4). Catalysed by 2-oxoisovalerate dehydrogenase E1 component subunit alpha: RPSI07_1837; 2-oxoisovalerate dehydrogenase E1 component subunit beta: RPSI07_1838.
  Links 3-Methyl-1-hydroxybutyl-ThPP + Enzyme N6-(lipoyl)lysine and Thiamin diphosphate + [Dihydrolipoyllysine-residue (2-methylpropanoyl)transferase] S-(3-methylbutanoyl)dihydrolipoyllysine. 3-Methyl-1-hydroxybutyl-ThPP + Enzyme N6-(lipoyl)lysine <=> [Dihydrolipoyllysine-residue (2-methylpropanoyl)transferase] S-(3-methylbutanoyl)dihydrolipoyllysine + Thiamin diphosphate (R07602, EC 1.2.4.4). Catalysed by 2-oxoisovalerate dehydrogenase E1 component subunit alpha: RPSI07_1837; 2-oxoisovalerate dehydrogenase E1 component subunit beta: RPSI07_1838.
  Links Thiamin diphosphate + (S)-3-Methyl-2-oxopentanoic acid and 2-Methyl-1-hydroxybutyl-ThPP. (S)-3-Methyl-2-oxopentanoic acid + Thiamin diphosphate <=> 2-Methyl-1-hydroxybutyl-ThPP + CO2 (R07603, EC 1.2.4.4). Catalysed by 2-oxoisovalerate dehydrogenase E1 component subunit alpha: RPSI07_1837; 2-oxoisovalerate dehydrogenase E1 component subunit beta: RPSI07_1838.
  Links 2-Methyl-1-hydroxybutyl-ThPP + Enzyme N6-(lipoyl)lysine and Thiamin diphosphate + [Dihydrolipoyllysine-residue (2-methylpropanoyl)transferase] S-(2-methylbutanoyl)dihydrolipoyllysine. 2-Methyl-1-hydroxybutyl-ThPP + Enzyme N6-(lipoyl)lysine <=> [Dihydrolipoyllysine-residue (2-methylpropanoyl)transferase] S-(2-methylbutanoyl)dihydrolipoyllysine + Thiamin diphosphate (R07604, EC 1.2.4.4). Catalysed by 2-oxoisovalerate dehydrogenase E1 component subunit alpha: RPSI07_1837; 2-oxoisovalerate dehydrogenase E1 component subunit beta: RPSI07_1838.
  [Dihydrolipoyllysine-residue succinyltransferase] S-glutaryldihydrolipoyllysine => Enzyme N6-(dihydrolipoyl)lysine + Glutaryl-CoA. Glutaryl-CoA + Enzyme N6-(dihydrolipoyl)lysine <=> CoA + [Dihydrolipoyllysine-residue succinyltransferase] S-glutaryldihydrolipoyllysine (R02571, EC 2.3.1.61). Catalysed by 2-oxoglutarate dehydrogenase E2 component (dihydrolipoamide succinyltransferase): sucB (RPSI07_2095).
  [Dihydrolipoyllysine-residue succinyltransferase] S-succinyldihydrolipoyllysine => Succinyl-CoA + Enzyme N6-(dihydrolipoyl)lysine. Succinyl-CoA + Enzyme N6-(dihydrolipoyl)lysine <=> CoA + [Dihydrolipoyllysine-residue succinyltransferase] S-succinyldihydrolipoyllysine (R02570, EC 2.3.1.61). Catalysed by 2-oxoglutarate dehydrogenase E2 component (dihydrolipoamide succinyltransferase): sucB.

The pathway described above: Lipoic acid metabolism - Ralstonia solanacearum PSI07
KEGG pathway rsl00785
Class: Metabolism > Metabolism of cofactors and vitamins

[Modules complete in this genome]
  Glycine cleavage system (M00621)
  Pyruvate oxidation, pyruvate => acetyl-CoA (M00307)
  Lipoic acid biosynthesis, plants and bacteria, octanoyl-ACP => dihydrolipoyl-E2/H (M00881)
